A KEGG organism pathway
Organism: Sinorhizobium kummerowiae (Prokaryotes > Bacteria > Alphaproteobacteria > Sinorhizobium)
Derived from the reference map by orthology, which does not show that the pathway is active here.

[Reaction sequence 1]
1) Acetyl-[acyl-carrier protein] + Malonyl-[acyl-carrier protein] => Acetoacetyl-[acp]. Acetyl-[acyl-carrier protein] + Malonyl-[acyl-carrier protein] <=> Acetoacetyl-[acp] + CO2 + Acyl-carrier protein (R04355, EC 2.3.1.179, 2.3.1.41). Catalysed by 3-oxoacyl-[acyl-carrier-protein] synthase I: fabB (PZL22_003863); 3-oxoacyl-[acyl-carrier-protein] synthase II: PZL22_002188, PZL22_002189, fabF (PZL22_004762).
2) Acetoacetyl-[acp] <=> (3R)-3-Hydroxybutanoyl-[acyl-carrier protein]. (3R)-3-Hydroxybutanoyl-[acyl-carrier protein] + NADP+ <=> Acetoacetyl-[acp] + NADPH + H+ (R04533, EC 1.1.1.100). Catalysed by 3-oxoacyl-[acyl-carrier protein] reductase: PZL22_001215, PZL22_003334, PZL22_003979, fabG (PZL22_004760), PZL22_004890, hsnC (PZL22_006160), PZL22_006227.
3) (3R)-3-Hydroxybutanoyl-[acyl-carrier protein] <=> But-2-enoyl-[acyl-carrier protein]. (3R)-3-Hydroxybutanoyl-[acyl-carrier protein] <=> But-2-enoyl-[acyl-carrier protein] + H2O (R04428, EC 4.2.1.59). Catalysed by 3-hydroxyacyl-[acyl-carrier protein] dehydratase / trans-2-decenoyl-[acyl-carrier protein] isomerase: fabA (PZL22_003864); 3-hydroxyacyl-[acyl-carrier-protein] dehydratase: fabZ (PZL22_001666), PZL22_002190.
4) But-2-enoyl-[acyl-carrier protein] <=> Butyryl-[acp]. Butyryl-[acp] + NAD+ <=> But-2-enoyl-[acyl-carrier protein] + NADH + H+ (R04429, EC 1.3.1.9). Catalysed by enoyl-[acyl-carrier protein] reductase I: fabI (PZL22_003862), fabI (PZL22_004509). Alternatively: Butyryl-[acp] + NADP+ <=> But-2-enoyl-[acyl-carrier protein] + NADPH + H+ (R04430, EC 1.3.1.10). Catalysed by enoyl-[acyl-carrier protein] reductase I: fabI.
5) Butyryl-[acp] + Malonyl-[acyl-carrier protein] => 3-Oxohexanoyl-[acp]. Butyryl-[acp] + Malonyl-[acyl-carrier protein] <=> 3-Oxohexanoyl-[acp] + CO2 + Acyl-carrier protein (R04952, EC 2.3.1.179, 2.3.1.41). Catalysed by 3-oxoacyl-[acyl-carrier-protein] synthase I: fabB; 3-oxoacyl-[acyl-carrier-protein] synthase II: PZL22_002188, PZL22_002189, fabF.
6) 3-Oxohexanoyl-[acp] <=> (3R)-3-Hydroxyhexanoyl-[acyl-carrier protein]. (3R)-3-Hydroxyhexanoyl-[acyl-carrier protein] + NADP+ <=> 3-Oxohexanoyl-[acp] + NADPH + H+ (R04953, EC 1.1.1.100). Catalysed by 3-oxoacyl-[acyl-carrier protein] reductase: PZL22_001215, PZL22_003334, PZL22_003979, fabG, PZL22_004890, hsnC, PZL22_006227.
7) (3R)-3-Hydroxyhexanoyl-[acyl-carrier protein] <=> trans-Hex-2-enoyl-[acp]. (3R)-3-Hydroxyhexanoyl-[acyl-carrier protein] <=> trans-Hex-2-enoyl-[acp] + H2O (R04954, EC 4.2.1.59). Catalysed by 3-hydroxyacyl-[acyl-carrier protein] dehydratase / trans-2-decenoyl-[acyl-carrier protein] isomerase: fabA; 3-hydroxyacyl-[acyl-carrier-protein] dehydratase: fabZ, PZL22_002190.
8) trans-Hex-2-enoyl-[acp] <=> Hexanoyl-[acp]. Hexanoyl-[acp] + NAD+ <=> trans-Hex-2-enoyl-[acp] + NADH + H+ (R04955, EC 1.3.1.9). Catalysed by enoyl-[acyl-carrier protein] reductase I: fabI. Alternatively: Hexanoyl-[acp] + NADP+ <=> trans-Hex-2-enoyl-[acp] + NADPH + H+ (R04956, EC 1.3.1.10). Catalysed by enoyl-[acyl-carrier protein] reductase I: fabI.
9) Hexanoyl-[acp] + Malonyl-[acyl-carrier protein] => 3-Oxooctanoyl-[acp]. Hexanoyl-[acp] + Malonyl-[acyl-carrier protein] <=> 3-Oxooctanoyl-[acp] + CO2 + Acyl-carrier protein (R04957, EC 2.3.1.179, 2.3.1.41). Catalysed by 3-oxoacyl-[acyl-carrier-protein] synthase I: fabB; 3-oxoacyl-[acyl-carrier-protein] synthase II: PZL22_002188, PZL22_002189, fabF.
10) 3-Oxooctanoyl-[acp] <=> (3R)-3-Hydroxyoctanoyl-[acyl-carrier protein]. (3R)-3-Hydroxyoctanoyl-[acyl-carrier protein] + NADP+ <=> 3-Oxooctanoyl-[acp] + NADPH + H+ (R04536, EC 1.1.1.100). Catalysed by 3-oxoacyl-[acyl-carrier protein] reductase: PZL22_001215, PZL22_003334, PZL22_003979, fabG, PZL22_004890, hsnC, PZL22_006227.
11) (3R)-3-Hydroxyoctanoyl-[acyl-carrier protein] <=> trans-Oct-2-enoyl-[acp]. (3R)-3-Hydroxyoctanoyl-[acyl-carrier protein] <=> trans-Oct-2-enoyl-[acp] + H2O (R04537, EC 4.2.1.59). Catalysed by 3-hydroxyacyl-[acyl-carrier protein] dehydratase / trans-2-decenoyl-[acyl-carrier protein] isomerase: fabA; 3-hydroxyacyl-[acyl-carrier-protein] dehydratase: fabZ, PZL22_002190.
12) trans-Oct-2-enoyl-[acp] <=> Octanoyl-[acp]. Octanoyl-[acp] + NAD+ <=> trans-Oct-2-enoyl-[acp] + NADH + H+ (R04958, EC 1.3.1.9). Catalysed by enoyl-[acyl-carrier protein] reductase I: fabI. Alternatively: Octanoyl-[acp] + NADP+ <=> trans-Oct-2-enoyl-[acp] + NADPH + H+ (R04959, EC 1.3.1.10). Catalysed by enoyl-[acyl-carrier protein] reductase I: fabI.
13) Octanoyl-[acp] + Malonyl-[acyl-carrier protein] => 3-Oxodecanoyl-[acp]. Octanoyl-[acp] + Malonyl-[acyl-carrier protein] <=> 3-Oxodecanoyl-[acp] + CO2 + Acyl-carrier protein (R04960, EC 2.3.1.179, 2.3.1.41). Catalysed by 3-oxoacyl-[acyl-carrier-protein] synthase I: fabB; 3-oxoacyl-[acyl-carrier-protein] synthase II: PZL22_002188, PZL22_002189, fabF.
14) 3-Oxodecanoyl-[acp] <=> (3R)-3-Hydroxydecanoyl-[acyl-carrier protein]. (3R)-3-Hydroxydecanoyl-[acyl-carrier protein] + NADP+ <=> 3-Oxodecanoyl-[acp] + NADPH (R04534, EC 1.1.1.100). Catalysed by 3-oxoacyl-[acyl-carrier protein] reductase: PZL22_001215, PZL22_003334, PZL22_003979, fabG, PZL22_004890, hsnC, PZL22_006227.
15) (3R)-3-Hydroxydecanoyl-[acyl-carrier protein] <=> trans-Dec-2-enoyl-[acp]. (3R)-3-Hydroxydecanoyl-[acyl-carrier protein] <=> trans-Dec-2-enoyl-[acp] + H2O (R04535, EC 4.2.1.59). Catalysed by 3-hydroxyacyl-[acyl-carrier protein] dehydratase / trans-2-decenoyl-[acyl-carrier protein] isomerase: fabA; 3-hydroxyacyl-[acyl-carrier-protein] dehydratase: fabZ, PZL22_002190.
16) trans-Dec-2-enoyl-[acp] <=> Decanoyl-[acp]. Decanoyl-[acp] + NAD+ <=> trans-Dec-2-enoyl-[acp] + NADH + H+ (R04961, EC 1.3.1.9). Catalysed by enoyl-[acyl-carrier protein] reductase I: fabI. Alternatively: Decanoyl-[acp] + NADP+ <=> trans-Dec-2-enoyl-[acp] + NADPH + H+ (R04962, EC 1.3.1.10). Catalysed by enoyl-[acyl-carrier protein] reductase I: fabI.
17) Decanoyl-[acp] + Malonyl-[acyl-carrier protein] => 3-Oxododecanoyl-[acp]. Decanoyl-[acp] + Malonyl-[acyl-carrier protein] <=> 3-Oxododecanoyl-[acp] + CO2 + Acyl-carrier protein (R04963, EC 2.3.1.179, 2.3.1.41). Catalysed by 3-oxoacyl-[acyl-carrier-protein] synthase I: fabB; 3-oxoacyl-[acyl-carrier-protein] synthase II: PZL22_002188, PZL22_002189, fabF.
18) 3-Oxododecanoyl-[acp] <=> (3R)-3-Hydroxydodecanoyl-[acyl-carrier protein]. (3R)-3-Hydroxydodecanoyl-[acyl-carrier protein] + NADP+ <=> 3-Oxododecanoyl-[acp] + NADPH + H+ (R04964, EC 1.1.1.100). Catalysed by 3-oxoacyl-[acyl-carrier protein] reductase: PZL22_001215, PZL22_003334, PZL22_003979, fabG, PZL22_004890, hsnC, PZL22_006227.
19) (3R)-3-Hydroxydodecanoyl-[acyl-carrier protein] <=> trans-Dodec-2-enoyl-[acp]. (3R)-3-Hydroxydodecanoyl-[acyl-carrier protein] <=> trans-Dodec-2-enoyl-[acp] + H2O (R04965, EC 4.2.1.59). Catalysed by 3-hydroxyacyl-[acyl-carrier protein] dehydratase / trans-2-decenoyl-[acyl-carrier protein] isomerase: fabA; 3-hydroxyacyl-[acyl-carrier-protein] dehydratase: fabZ, PZL22_002190.
20) trans-Dodec-2-enoyl-[acp] <=> Dodecanoyl-[acyl-carrier protein]. Dodecanoyl-[acyl-carrier protein] + NAD+ <=> trans-Dodec-2-enoyl-[acp] + NADH + H+ (R04724, EC 1.3.1.9). Catalysed by enoyl-[acyl-carrier protein] reductase I: fabI. Alternatively: Dodecanoyl-[acyl-carrier protein] + NADP+ <=> trans-Dodec-2-enoyl-[acp] + NADPH + H+ (R04725, EC 1.3.1.10). Catalysed by enoyl-[acyl-carrier protein] reductase I: fabI.
21) Dodecanoyl-[acyl-carrier protein] + Malonyl-[acyl-carrier protein] => 3-Oxotetradecanoyl-[acp]. Dodecanoyl-[acyl-carrier protein] + Malonyl-[acyl-carrier protein] <=> 3-Oxotetradecanoyl-[acp] + CO2 + Acyl-carrier protein (R04726, EC 2.3.1.179, 2.3.1.41). Catalysed by 3-oxoacyl-[acyl-carrier-protein] synthase I: fabB; 3-oxoacyl-[acyl-carrier-protein] synthase II: PZL22_002188, PZL22_002189, fabF.
22) 3-Oxotetradecanoyl-[acp] <=> (3R)-3-Hydroxytetradecanoyl-[acyl-carrier protein]. (3R)-3-Hydroxytetradecanoyl-[acyl-carrier protein] + NADP+ <=> 3-Oxotetradecanoyl-[acp] + NADPH + H+ (R04566, EC 1.1.1.100). Catalysed by 3-oxoacyl-[acyl-carrier protein] reductase: PZL22_001215, PZL22_003334, PZL22_003979, fabG, PZL22_004890, hsnC, PZL22_006227.
23) (3R)-3-Hydroxytetradecanoyl-[acyl-carrier protein] <=> trans-Tetradec-2-enoyl-[acp]. (3R)-3-Hydroxytetradecanoyl-[acyl-carrier protein] <=> trans-Tetradec-2-enoyl-[acp] + H2O (R04568, EC 4.2.1.59). Catalysed by 3-hydroxyacyl-[acyl-carrier protein] dehydratase / trans-2-decenoyl-[acyl-carrier protein] isomerase: fabA; 3-hydroxyacyl-[acyl-carrier-protein] dehydratase: fabZ, PZL22_002190.
24) trans-Tetradec-2-enoyl-[acp] <=> Tetradecanoyl-[acp]. Tetradecanoyl-[acp] + NAD+ <=> trans-Tetradec-2-enoyl-[acp] + NADH + H+ (R04966, EC 1.3.1.9). Catalysed by enoyl-[acyl-carrier protein] reductase I: fabI. Alternatively: Tetradecanoyl-[acp] + NADP+ <=> trans-Tetradec-2-enoyl-[acp] + NADPH + H+ (R04967, EC 1.3.1.10). Catalysed by enoyl-[acyl-carrier protein] reductase I: fabI.
25) Tetradecanoyl-[acp] + Malonyl-[acyl-carrier protein] => 3-Oxohexadecanoyl-[acp]. Tetradecanoyl-[acp] + Malonyl-[acyl-carrier protein] <=> 3-Oxohexadecanoyl-[acp] + CO2 + Acyl-carrier protein (R04968, EC 2.3.1.179, 2.3.1.41). Catalysed by 3-oxoacyl-[acyl-carrier-protein] synthase I: fabB; 3-oxoacyl-[acyl-carrier-protein] synthase II: PZL22_002188, PZL22_002189, fabF.
26) 3-Oxohexadecanoyl-[acp] <=> (3R)-3-Hydroxypalmitoyl-[acyl-carrier protein]. (3R)-3-Hydroxypalmitoyl-[acyl-carrier protein] + NADP+ <=> 3-Oxohexadecanoyl-[acp] + NADPH + H+ (R04543, EC 1.1.1.100). Catalysed by 3-oxoacyl-[acyl-carrier protein] reductase: PZL22_001215, PZL22_003334, PZL22_003979, fabG, PZL22_004890, hsnC, PZL22_006227.
27) (3R)-3-Hydroxypalmitoyl-[acyl-carrier protein] <=> trans-Hexadec-2-enoyl-[acp]. (3R)-3-Hydroxypalmitoyl-[acyl-carrier protein] <=> trans-Hexadec-2-enoyl-[acp] + H2O (R04544, EC 4.2.1.59). Catalysed by 3-hydroxyacyl-[acyl-carrier protein] dehydratase / trans-2-decenoyl-[acyl-carrier protein] isomerase: fabA; 3-hydroxyacyl-[acyl-carrier-protein] dehydratase: fabZ, PZL22_002190.
28) trans-Hexadec-2-enoyl-[acp] <=> Hexadecanoyl-[acp]. Hexadecanoyl-[acp] + NAD+ <=> trans-Hexadec-2-enoyl-[acp] + NADH + H+ (R04969, EC 1.3.1.9). Catalysed by enoyl-[acyl-carrier protein] reductase I: fabI. Alternatively: Hexadecanoyl-[acp] + NADP+ <=> trans-Hexadec-2-enoyl-[acp] + NADPH + H+ (R04970, EC 1.3.1.10). Catalysed by enoyl-[acyl-carrier protein] reductase I: fabI.

[Reaction sequence 2 (genes listed for only part of it)]
1) Acetyl-CoA <=> Malonyl-CoA. ATP + Acetyl-CoA + HCO3- <=> ADP + Orthophosphate + Malonyl-CoA (R00742, EC 6.4.1.2). Catalysed by acetyl-CoA carboxylase, biotin carboxylase subunit: accC (PZL22_001477); acetyl-CoA carboxylase carboxyl transferase subunit alpha: PZL22_002985; acetyl-CoA carboxylase carboxyl transferase subunit beta: accD (PZL22_003640); acetyl-CoA carboxylase biotin carboxyl carrier protein: accB (PZL22_001478).
2) Malonyl-CoA => Malonyl-[acyl-carrier protein]. Malonyl-CoA + Acyl-carrier protein <=> CoA + Malonyl-[acyl-carrier protein] (R01626, EC 2.3.1.39). Catalysed by [acyl-carrier-protein] S-malonyltransferase: fabD (PZL22_004759).
3) From the substrate of step 1: Acetyl-CoA => Acetyl-[acyl-carrier protein]. Reaction R01624. No gene is listed for this step.
4) Acetyl-[acyl-carrier protein] + Malonyl-[acyl-carrier protein] => Acetoacetyl-[acp]. Reaction R04355 (fabB, PZL22_002188, PZL22_002189, fabF), as in step 1 of reaction sequence 1.
Alternative to steps 3-4: Acetyl-CoA + Malonyl-[acyl-carrier protein] => Acetoacetyl-[acp]. Acetyl-CoA + Malonyl-[acyl-carrier protein] <=> Acetoacetyl-[acp] + CoA + CO2 (R10707, EC 2.3.1.180). Catalysed by 3-oxoacyl-[acyl-carrier-protein] synthase III: PZL22_004841.

[Further reactions]
Hexadecanoic acid => Palmitoyl-CoA. ATP + Hexadecanoic acid + CoA <=> AMP + Palmitoyl-CoA + Diphosphate (R01280, EC 6.2.1.3). Catalysed by long-chain-fatty-acid---CoA ligase: PZL22_000570, PZL22_004101.
Acyl-[acyl-carrier protein] + Malonyl-[acyl-carrier protein] => 3-Oxoacyl-[acyl-carrier protein]. Acyl-[acyl-carrier protein] + Malonyl-[acyl-carrier protein] <=> 3-Oxoacyl-[acyl-carrier protein] + CO2 + Acyl-carrier protein (R02768, EC 2.3.1.179, 2.3.1.41). Catalysed by 3-oxoacyl-[acyl-carrier-protein] synthase I: fabB; 3-oxoacyl-[acyl-carrier-protein] synthase II: PZL22_002188, PZL22_002189, fabF.
3-Oxoacyl-[acyl-carrier protein] <=> (3R)-3-Hydroxyacyl-[acyl-carrier protein]. (3R)-3-Hydroxyacyl-[acyl-carrier protein] + NADP+ <=> 3-Oxoacyl-[acyl-carrier protein] + NADPH + H+ (R02767, EC 1.1.1.100). Catalysed by 3-oxoacyl-[acyl-carrier protein] reductase: PZL22_001215, PZL22_003334, PZL22_003979, fabG, PZL22_004890, hsnC, PZL22_006227.
(3R)-3-Hydroxyacyl-[acyl-carrier protein] <=> trans-2,3-Dehydroacyl-[acyl-carrier protein]. (3R)-3-Hydroxyacyl-[acyl-carrier protein] <=> trans-2,3-Dehydroacyl-[acyl-carrier protein] + H2O (R10208, EC 4.2.1.59). Catalysed by 3-hydroxyacyl-[acyl-carrier protein] dehydratase / trans-2-decenoyl-[acyl-carrier protein] isomerase: fabA; 3-hydroxyacyl-[acyl-carrier-protein] dehydratase: fabZ, PZL22_002190.
trans-2,3-Dehydroacyl-[acyl-carrier protein] <=> Acyl-[acyl-carrier protein]. Acyl-[acyl-carrier protein] + NAD+ <=> trans-2,3-Dehydroacyl-[acyl-carrier protein] + NADH + H+ (R01403, EC 1.3.1.9). Catalysed by enoyl-[acyl-carrier protein] reductase I: fabI.
trans-2,3-Dehydroacyl-[acyl-carrier protein] <=> Acyl-[acyl-carrier protein]. Acyl-[acyl-carrier protein] + NADP+ <=> trans-2,3-Dehydroacyl-[acyl-carrier protein] + NADPH + H+ (R01404, EC 1.3.1.10). Catalysed by enoyl-[acyl-carrier protein] reductase I: fabI.
Hexadecanoyl-[acp] + Malonyl-[acyl-carrier protein] => 3-Oxostearoyl-[acp]. Hexadecanoyl-[acp] + Malonyl-[acyl-carrier protein] <=> 3-Oxostearoyl-[acp] + Acyl-carrier protein + CO2 (R07762, EC 2.3.1.179, 2.3.1.41). Catalysed by 3-oxoacyl-[acyl-carrier-protein] synthase I: fabB; 3-oxoacyl-[acyl-carrier-protein] synthase II: PZL22_002188, PZL22_002189, fabF.
3-Oxostearoyl-[acp] <=> (3R)-3-Hydroxyoctadecanoyl-[acyl-carrier protein]. 3-Oxostearoyl-[acp] + NADPH + H+ <=> (3R)-3-Hydroxyoctadecanoyl-[acyl-carrier protein] + NADP+ (R07763, EC 1.1.1.100). Catalysed by 3-oxoacyl-[acyl-carrier protein] reductase: PZL22_001215, PZL22_003334, PZL22_003979, fabG, PZL22_004890, hsnC, PZL22_006227.
(3R)-3-Hydroxyoctadecanoyl-[acyl-carrier protein] <=> (2E)-Octadecenoyl-[acp]. (3R)-3-Hydroxyoctadecanoyl-[acyl-carrier protein] <=> (2E)-Octadecenoyl-[acp] + H2O (R07764, EC 2.3.1.-, 4.2.1.-). Catalysed by 3-hydroxyacyl-[acyl-carrier-protein] dehydratase: fabZ, PZL22_002190.
(2E)-Octadecenoyl-[acp] <=> Octadecanoyl-[acyl-carrier protein]. (2E)-Octadecenoyl-[acp] + NADH + H+ <=> Octadecanoyl-[acyl-carrier protein] + NAD+ (R07765, EC 1.3.1.9). Catalysed by enoyl-[acyl-carrier protein] reductase I: fabI.
trans-Dec-2-enoyl-[acp] <=> cis-Dec-3-enoyl-[acp] (R07639, EC 5.3.3.14). Catalysed by 3-hydroxyacyl-[acyl-carrier protein] dehydratase / trans-2-decenoyl-[acyl-carrier protein] isomerase: fabA.
Long-chain fatty acid => Long-chain acyl-CoA. ATP + Long-chain fatty acid + CoA <=> AMP + Diphosphate + Long-chain acyl-CoA (R00390, EC 6.2.1.3). Catalysed by long-chain-fatty-acid---CoA ligase: PZL22_000570, PZL22_004101.

[Compounds on the reference map, across all species]
Acetyl-CoA; Malonyl-CoA; Palmitoyl-CoA; Acyl-[acyl-carrier protein]; Acyl-carrier protein; Hexadecanoic acid; Malonate; Long-chain fatty acid; 3-Oxoacyl-[acyl-carrier protein]; trans-2,3-Dehydroacyl-[acyl-carrier protein]; (9Z)-Octadecenoic acid; Oleoyl-[acyl-carrier protein]; Malonyl-[acyl-carrier protein]; (3R)-3-Hydroxyacyl-[acyl-carrier protein]; Octadecanoic acid; Decanoic acid; Dodecanoic acid; Long-chain acyl-CoA; Acetyl-[acyl-carrier protein]; Octadecanoyl-[acyl-carrier protein]; cis-Dec-3-enoyl-[acp]; But-2-enoyl-[acyl-carrier protein]; (3R)-3-Hydroxybutanoyl-[acyl-carrier protein]; (3R)-3-Hydroxydecanoyl-[acyl-carrier protein]; (3R)-3-Hydroxyoctanoyl-[acyl-carrier protein]; (3R)-3-Hydroxypalmitoyl-[acyl-carrier protein]; (3R)-3-Hydroxytetradecanoyl-[acyl-carrier protein]; Dodecanoyl-[acyl-carrier protein]; Acetoacetyl-[acp]; Butyryl-[acp]; 3-Oxohexanoyl-[acp]; (3R)-3-Hydroxyhexanoyl-[acyl-carrier protein]; trans-Hex-2-enoyl-[acp]; Hexanoyl-[acp]; 3-Oxooctanoyl-[acp]; trans-Oct-2-enoyl-[acp]; Octanoyl-[acp]; 3-Oxodecanoyl-[acp]; trans-Dec-2-enoyl-[acp]; Decanoyl-[acp]; 3-Oxododecanoyl-[acp]; (3R)-3-Hydroxydodecanoyl-[acyl-carrier protein]; trans-Dodec-2-enoyl-[acp]; 3-Oxotetradecanoyl-[acp]; trans-Tetradec-2-enoyl-[acp]; Tetradecanoyl-[acp]; 3-Oxohexadecanoyl-[acp]; trans-Hexadec-2-enoyl-[acp]; Hexadecanoyl-[acp]; Octanoic acid; Tetradecanoic acid; (9Z)-Hexadecenoic acid; 3-Oxostearoyl-[acp]; (3R)-3-Hydroxyoctadecanoyl-[acyl-carrier protein]; (2E)-Octadecenoyl-[acp]; Hexadecenoyl-[acyl-carrier protein]; Long-chain acyl-[acyl-carrier protein]; n-7 Unsaturated acyl-[acyl-carrier protein]

The pathway described above: Fatty acid biosynthesis - Sinorhizobium kummerowiae
KEGG pathway skm00061
Class: Metabolism > Lipid metabolism

[Modules complete in this genome]
beta-Oxidation, acyl-CoA synthesis (M00086)
Fatty acid biosynthesis, initiation (M00082)
Fatty acid biosynthesis, elongation (M00083)

[Related pathways]
Citrate cycle (TCA cycle); Fatty acid degradation; Mycolic acid biosynthesis; beta-Alanine metabolism; Glycerolipid metabolism; Glycerophospholipid metabolism; Pyruvate metabolism; Lipoic acid metabolism
